LPS lipid A biosynthesis in Arsukibacterium ikkense

Class: Bacterial outer membrane biogenesis. Proteins placed by automatic annotation (unreviewed entries).

Member: UDP-N-acetylglucosamine diphosphorylase (EC 2.7.7.23); glucosamine-1-phosphate N-acetyltransferase (EC 2.3.1.157). Genes: glmU (WG68_07910, A0A0M2V5L4)
  N-acetyl-alpha-D-glucosamine 1-phosphate + UTP + H(+) = UDP-N-acetyl-alpha-D-glucosamine + diphosphate [RHEA:13509]
  alpha-D-glucosamine 1-phosphate + acetyl-CoA = N-acetyl-alpha-D-glucosamine 1-phosphate + CoA + H(+) [RHEA:13725]
Member: UDP-3-O-(3-hydroxymyristoyl)glucosamine N-acyltransferase (EC 2.3.1.191). Genes: lpxD (WG68_01715, A0A0M2VE20)
  a UDP-3-O-[(3R)-3-hydroxyacyl]-alpha-D-glucosamine + a (3R)-hydroxyacyl-[ACP] = a UDP-2-N,3-O-bis[(3R)-3-hydroxyacyl]-alpha-D-glucosamine + holo-[ACP] + H(+) [RHEA:53836]
Member: lipid-A-disaccharide synthase (EC 2.4.1.182). Genes: lpxB (WG68_01730, A0A0M2VCQ4)
  a lipid X + a UDP-2-N,3-O-bis[(3R)-3-hydroxyacyl]-alpha-D-glucosamine = a lipid A disaccharide + UDP + H(+) [RHEA:67828]
